Organism: Brassica napus
Source: MapMan bin assignment (PLAZA 5.0)

Genes assigned to this bin (20):
C02p13060, C03p71010, C02p13040, C01p28030, A03p11860, C02p35990, C07p31900, C09p51380, A06p20690, A10p16330, C03p13930, A06p44410, A01p20290, C09p00230, A01p22500, A10p15480, C09p51430, C02p01180, A02p07480, A10p16370

MapMan bin: Protein homeostasis > proteolysis > serine-type peptidase activities > S8-class protease (subtilisin) families > protease (SBT4)
Identifier: 19.4.2.1.4
Parent bin: Protein homeostasis > proteolysis > serine-type peptidase activities > S8-class protease (subtilisin) families
